Organism: Malus domestica
Source: MapMan bin assignment (PLAZA 5.0)

Genes assigned to this bin (2):
- MD06G1087800
- MD14G1108600

MapMan bin: Vesicle trafficking > post-Golgi trafficking > clathrin coated vesicle (CCV) machinery > AP-2 cargo adaptor complex > large subunit beta (AP1/2B)
Identifier: 22.3.1.3.2
Parent bin: Vesicle trafficking > post-Golgi trafficking > clathrin coated vesicle (CCV) machinery > AP-2 cargo adaptor complex
